Organism: Digitaria exilis

Inferred computationally, by protein orthology, from the curated rice pathway; names of forms and residue numbers follow that pathway's proteins.

Steps in order:

(1) GA14+O2+alpha-ketoglutarate->GA37+CO2+succinate
Reaction: GA14 + O2 + 2OG -> GA37 + CO2 + SUCCA
Compartment: cytosol
Where:
  GA14 = gibberellin A14
  2OG = 2-oxoglutarate(2-)
  GA37 = gibberellin A37
  SUCCA = succinate(2-)
Next: step 2

(2) GA37+alpha-ketoglutarate+O2->GA36+succinate+CO2+H2O
Reaction: GA37 + 2OG + O2 -> GA36 + SUCCA + CO2 + H2O
Compartment: cytosol
Where:
  GA36 = gibberellin A36
Next: step 3

(3) GA36+O2+alpha-ketoglutarate->GA4+succinate+CO2
Reaction: GA36 + O2 + 2OG -> GA4 + SUCCA + CO2
Compartment: cytosol
Where:
  GA4 = gibberellin A4

Name of the pathway: Gibberellin biosynthesis II (early C-3 hydroxylation)
Plant Reactome R-DEX-1119377; GO: gibberellin biosynthetic process (GO:0009686)

Parent pathway: Hormone signaling, transport, and metabolism